Organism: Glycine max
Source: MapMan bin assignment (MapMan store resource 533)

Genes assigned to this bin (2):
- LOC100777178 (regulatory-associated protein of TOR 1)
- LOC100779159 (regulatory-associated protein of TOR 1)

MapMan bin: Multi-process regulation > TOR (Target Of Rapamycin) signalling > TORC complex > regulatory component RAPTOR
Identifier: 27.10.1.2
Parent bin: Multi-process regulation > TOR (Target Of Rapamycin) signalling > TORC complex
